Organism: Ananas comosus
Source: MapMan bin assignment (PLAZA 5.0)

Genes assigned to this bin (1):
- LOC109714905 (50S ribosomal protein L27-like)

MapMan bin: Protein biosynthesis > organelle machinery > mitochondrial ribosome > large ribosomal subunit proteome > component mtRPL27
Identifier: 17.7.1.1.24
Parent bin: Protein biosynthesis > organelle machinery > mitochondrial ribosome > large ribosomal subunit proteome
